Gluconeogenesis in Heligmosomoides polygyrus

Class: Carbohydrate biosynthesis. Proteins placed by automatic annotation (unreviewed entries).

Member: fructose-bisphosphatase (EC 3.1.3.11). Genes: A0A183F3S6, A0A3P8BSJ5
  beta-D-fructose 1,6-bisphosphate + H2O = beta-D-fructose 6-phosphate + phosphate [RHEA:11064]
